Glycerophospholipid metabolism in Cupriavidus necator N 1 (part 1 of 2)
Subsystem of EMBL GEMs Cupriavidus necator N 1, a genome-scale metabolic model of Cupriavidus necator N 1. It holds 198 reactions and 29 genes.
The model file names no subsystems; reactions are grouped by the subsystem or pathway that their identifiers have in BiGG, VMH, KEGG or MetaCyc, so a group may be only a fragment of its pathway.

1. Acyl-(acyl carrier protein):phosphate acyltransferase (C12:0) (ACPPAT120)
   Dodecanoyl-ACP (n-C12:0ACP) + H+ + Phosphate => Acyl carrier protein + Dodecanoly-phosphate (n-C12:0)  (cytosol)
   Genes: WP_013957373.1 or (WP_008644813.1 and WP_013957373.1)

2. Acyl-phosphate:glycerol-3-phosphate acyltransferase (C12:0) (APG3PAT120)
   Dodecanoly-phosphate (n-C12:0) + Glycerol 3-phosphate => 1-dodecanoyl-sn-glycerol 3-phosphate + H+ + Phosphate  (cytosol)
   Genes: WP_013955667.1

3. 1-tetradecanoyl-sn-glycerol 3-phosphate O-acyltransferase (n-C12:0) (AGPAT120), EC 2.3.1.51
   1-dodecanoyl-sn-glycerol 3-phosphate + Dodecanoyl-ACP (n-C12:0ACP) => Acyl carrier protein + 1,2-didodecanoyl-sn-glycerol 3-phosphate  (cytosol)
   Genes: WP_011614553.1 or WP_013957748.1

4. CDP-diacylglycerol synthetase (n-C12:0) (DASYN120), EC 2.7.7.41
   CTP + H+ + 1,2-didodecanoyl-sn-glycerol 3-phosphate => CDP-1,2-didodecanoylglycerol + Diphosphate  (cytosol)
   Genes: WP_013956956.1 or WP_013956986.1

5. CDP-Diacylglycerol pyrophostatase (n-C12:0) (CDAPPA120), EC 3.6.1.26
   CDP-1,2-didodecanoylglycerol + H2O => CMP + 2 H+ + 1,2-didodecanoyl-sn-glycerol 3-phosphate  (cytosol)
   Genes: WP_013953734.1

6. Phosphatidate phosphatase (n-C12:0) (PAPA120)
   H2O + 1,2-didodecanoyl-sn-glycerol 3-phosphate => 1,2-Diacyl-sn-glycerol (didodecanoyl, n-C12:0) + Phosphate  (cytosol)

7. Diacylglycerol kinase (n-C12:0) (DAGK120)
   1,2-Diacyl-sn-glycerol (didodecanoyl, n-C12:0) + ATP => ADP + H+ + 1,2-didodecanoyl-sn-glycerol 3-phosphate  (cytosol)
   Genes: WP_013955994.1

8. Phosphatidylglycerol synthase (n-C12:0) (PGSA120), EC 2.7.8.5
   CDP-1,2-didodecanoylglycerol + Glycerol 3-phosphate => CMP + H+ + Phosphatidylglycerophosphate (didodecanoyl, n-C12:0)  (cytosol)
   Genes: WP_013957352.1

9. Phosphatidylglycerol phosphate phosphatase (n-C14:0) (PGPP120), EC 3.1.3.27
   H2O + Phosphatidylglycerophosphate (didodecanoyl, n-C12:0) => Phosphatidylglycerol (didodecanoyl, n-C12:0) + Phosphate  (cytosol)
   Genes: WP_013957980.1

10. Phosphatidylserine syntase (n-C12:0) (PSSA120), EC 2.7.8.8
   CDP-1,2-didodecanoylglycerol + L-Serine => CMP + H+ + Phosphatidylserine (didodecanoyl, n-C12:0)  (cytosol)
   Genes: WP_013956005.1

11. Phosphatidylserine decarboxylase (n-C12:0) (PSD120), EC 4.1.1.65
   H+ + Phosphatidylserine (didodecanoyl, n-C12:0) => CO2 + Phosphatidylethanolamine (didodecanoyl, n-C12:0)  (cytosol)
   Genes: WP_013956004.1

12. Acylphosphatase (C12:0) (APH120)
   Dodecanoly-phosphate (n-C12:0) + H2O => Dodecanoate (n-C12:0) + 2 H+ + Phosphate  (cytosol)
   Genes: WP_013958118.1

13. 2-acyl-glycerophospho-ethanolamine acyltransferase (n-C12:0) (2AGPEAT120)
   2-Acyl-sn-glycero-3-phosphoethanolamine (n-C12:0) + ATP + Dodecanoate (n-C12:0) => AMP + Phosphatidylethanolamine (didodecanoyl, n-C12:0) + Diphosphate  (cytosol)
   Genes: WP_013956300.1 or WP_013956987.1

14. 2-acyl-glycerophospho-glycerol acyltransferase (n-C12:0) (2AGPGAT120)
   2-Acyl-sn-glycero-3-phosphoglycerol (n-C12:0) + ATP + Dodecanoate (n-C12:0) => AMP + Phosphatidylglycerol (didodecanoyl, n-C12:0) + Diphosphate  (cytosol)
   Genes: WP_013956300.1 or WP_013956987.1

15. Acyl-(acyl carrier protein):phosphate acyltransferase (C14:0) (ACPPAT140)
   H+ + Myristoyl-ACP (n-C14:0ACP) + Phosphate => Acyl carrier protein + Tetradecanoyl-phosphate (n-C14:0)  (cytosol)
   Genes: WP_013957373.1 or (WP_008644813.1 and WP_013957373.1)

16. Acyl-phosphate:glycerol-3-phosphate acyltransferase (C14:0) (APG3PAT140)
   Glycerol 3-phosphate + Tetradecanoyl-phosphate (n-C14:0) => 1-tetradecanoyl-sn-glycerol 3-phosphate + H+ + Phosphate  (cytosol)
   Genes: WP_013955667.1

17. 1-tetradecanoyl-sn-glycerol 3-phosphate O-acyltransferase (n-C14:0) (AGPAT140), EC 2.3.1.51
   1-tetradecanoyl-sn-glycerol 3-phosphate + Myristoyl-ACP (n-C14:0ACP) => Acyl carrier protein + 1,2-ditetradecanoyl-sn-glycerol 3-phosphate  (cytosol)
   Genes: WP_011614553.1 or WP_013957748.1

18. CDP-diacylglycerol synthetase (n-C14:0) (DASYN140), EC 2.7.7.41
   CTP + H+ + 1,2-ditetradecanoyl-sn-glycerol 3-phosphate => CDP-1,2-ditetradecanoylglycerol + Diphosphate  (cytosol)
   Genes: WP_013956986.1

19. CDP-Diacylglycerol pyrophostatase (n-C14:0) (CDAPPA140), EC 3.6.1.26
   CDP-1,2-ditetradecanoylglycerol + H2O => CMP + 2 H+ + 1,2-ditetradecanoyl-sn-glycerol 3-phosphate  (cytosol)
   Genes: WP_013953734.1

20. Phosphatidate phosphatase (n-C14:0) (PAPA140)
   H2O + 1,2-ditetradecanoyl-sn-glycerol 3-phosphate => 1,2-Diacyl-sn-glycerol (ditetradecanoyl, n-C14:0) + Phosphate  (cytosol)

21. Diacylglycerol kinase (n-C14:0) (DAGK140)
   1,2-Diacyl-sn-glycerol (ditetradecanoyl, n-C14:0) + ATP => ADP + H+ + 1,2-ditetradecanoyl-sn-glycerol 3-phosphate  (cytosol)
   Genes: WP_013955994.1

22. Phosphatidylglycerol synthase (n-C14:0) (PGSA140)
   CDP-1,2-ditetradecanoylglycerol + Glycerol 3-phosphate => CMP + H+ + Phosphatidylglycerophosphate (ditetradecanoyl, n-C14:0)  (cytosol)
   Genes: WP_013957352.1

23. Phosphatidylglycerol phosphate phosphatase (n-C14:0) (PGPP140)
   H2O + Phosphatidylglycerophosphate (ditetradecanoyl, n-C14:0) => Phosphatidylglycerol (ditetradecanoyl, n-C14:0) + Phosphate  (cytosol)
   Genes: WP_013957980.1

24. Phosphatidylserine syntase (n-C14:0) (PSSA140)
   CDP-1,2-ditetradecanoylglycerol + L-Serine => CMP + H+ + Phosphatidylserine (ditetradecanoyl, n-C14:0)  (cytosol)

25. Phosphatidylserine decarboxylase (n-C14:0) (PSD140)
   H+ + Phosphatidylserine (ditetradecanoyl, n-C14:0) => CO2 + Phosphatidylethanolamine (ditetradecanoyl, n-C14:0)  (cytosol)
   Genes: WP_013956004.1

26. Acylphosphatase (C14:0) (APH140)
   H2O + Tetradecanoyl-phosphate (n-C14:0) => 2 H+ + Phosphate + Tetradecanoate (n-C14:0)  (cytosol)
   Genes: WP_013958118.1

27. 2-acyl-glycerophospho-ethanolamine acyltransferase (n-C14:0) (2AGPEAT140)
   2-Acyl-sn-glycero-3-phosphoethanolamine (n-C14:0) + ATP + Tetradecanoate (n-C14:0) => AMP + Phosphatidylethanolamine (ditetradecanoyl, n-C14:0) + Diphosphate  (cytosol)
   Genes: WP_013956300.1 or WP_013956987.1

28. 2-acyl-glycerophospho-glycerol acyltransferase (n-C14:0) (2AGPGAT140)
   2-Acyl-sn-glycero-3-phosphoglycerol (n-C14:0) + ATP + Tetradecanoate (n-C14:0) => AMP + Phosphatidylglycerol (ditetradecanoyl, n-C14:0) + Diphosphate  (cytosol)
   Genes: WP_013956300.1 or WP_013956987.1

29. Acyl-(acyl carrier protein):phosphate acyltransferase (C14:1) (ACPPAT141)
   H+ + Phosphate + Cis-tetradec-7-enoyl-[acyl-carrier protein] (n-C14:1) => Acyl carrier protein + Tetradecanoyl-phosphate (n-C14:1)  (cytosol)
   Genes: WP_013957373.1 or (WP_008644813.1 and WP_013957373.1)

30. Acyl-phosphate:glycerol-3-phosphate acyltransferase (C14:1) (APG3PAT141)
   Glycerol 3-phosphate + Tetradecanoyl-phosphate (n-C14:1) => 1-tetradec-7-enoyl-sn-glycerol 3-phosphate + H+ + Phosphate  (cytosol)
   Genes: WP_013955667.1

31. 1-tetradec-7-enoyl-sn-glycerol 3-phosphate O-acyltransferase (n-C14:1) (AGPAT141), EC 2.3.1.51
   1-tetradec-7-enoyl-sn-glycerol 3-phosphate + Cis-tetradec-7-enoyl-[acyl-carrier protein] (n-C14:1) => Acyl carrier protein + 1,2-ditetradec-7-enoyl-sn-glycerol 3-phosphate  (cytosol)
   Genes: WP_011614553.1 or WP_013957748.1

32. CDP-diacylglycerol synthetase (n-C14:1) (DASYN141), EC 2.7.7.41
   CTP + H+ + 1,2-ditetradec-7-enoyl-sn-glycerol 3-phosphate => CDP-1,2-ditetradec-7-enoylglycerol + Diphosphate  (cytosol)
   Genes: WP_013956986.1

33. CDP-Diacylglycerol pyrophostatase (n-C14:1) (CDAPPA141), EC 3.6.1.26
   CDP-1,2-ditetradec-7-enoylglycerol + H2O => CMP + 2 H+ + 1,2-ditetradec-7-enoyl-sn-glycerol 3-phosphate  (cytosol)
   Genes: WP_013953734.1

34. Phosphatidate phosphatase (n-C14:1) (PAPA141)
   H2O + 1,2-ditetradec-7-enoyl-sn-glycerol 3-phosphate => 1,2-Diacyl-sn-glycerol (ditetradec-7-enoyl, n-C14:1) + Phosphate  (cytosol)

35. Diacylglycerol kinase (n-C14:1) (DAGK141)
   1,2-Diacyl-sn-glycerol (ditetradec-7-enoyl, n-C14:1) + ATP => ADP + H+ + 1,2-ditetradec-7-enoyl-sn-glycerol 3-phosphate  (cytosol)
   Genes: WP_013955994.1

36. Phosphatidylglycerol synthase (n-C14:1) (PGSA141)
   CDP-1,2-ditetradec-7-enoylglycerol + Glycerol 3-phosphate => CMP + H+ + Phosphatidylglycerophosphate (ditetradec-7-enoyl, n-C14:1)  (cytosol)
   Genes: WP_013957352.1

37. Phosphatidylglycerol phosphate phosphatase (n-C14:1) (PGPP141)
   H2O + Phosphatidylglycerophosphate (ditetradec-7-enoyl, n-C14:1) => Phosphatidylglycerol (ditetradec-7-enoyl, n-C14:1) + Phosphate  (cytosol)
   Genes: WP_013957980.1

38. Phosphatidylserine syntase (n-C14:1) (PSSA141)
   CDP-1,2-ditetradec-7-enoylglycerol + L-Serine => CMP + H+ + Phosphatidylserine (ditetradec-7-enoyl, n-C14:1)  (cytosol)

39. Phosphatidylserine decarboxylase (n-C14:1) (PSD141)
   H+ + Phosphatidylserine (ditetradec-7-enoyl, n-C14:1) => CO2 + Phosphatidylethanolamine (ditetradec-7-enoyl, n-C14:1)  (cytosol)
   Genes: WP_013956004.1

40. Acylphosphatase (C14:1) (APH141)
   H2O + Tetradecanoyl-phosphate (n-C14:1) => 2 H+ + Phosphate + Tetradecenoate (n-C14:1)  (cytosol)
   Genes: WP_013958118.1

41. 2-acyl-glycerophospho-ethanolamine acyltransferase (n-C14:1) (2AGPEAT141)
   2-Acyl-sn-glycero-3-phosphoethanolamine (n-C14:1) + ATP + Tetradecenoate (n-C14:1) => AMP + Phosphatidylethanolamine (ditetradec-7-enoyl, n-C14:1) + Diphosphate  (cytosol)
   Genes: WP_013956300.1 or WP_013956987.1

42. 2-acyl-glycerophospho-glycerol acyltransferase (n-C14:1) (2AGPGAT141)
   2-Acyl-sn-glycero-3-phosphoglycerol (n-C14:1) + ATP + Tetradecenoate (n-C14:1) => AMP + Phosphatidylglycerol (ditetradec-7-enoyl, n-C14:1) + Diphosphate  (cytosol)
   Genes: WP_013956300.1 or WP_013956987.1

43. Acyl-(acyl carrier protein):phosphate acyltransferase (C16:0) (ACPPAT160)
   H+ + Palmitoyl-ACP (n-C16:0ACP) + Phosphate => Acyl carrier protein + Hexadecanoyl-phosphate (n-C16:0)  (cytosol)
   Genes: WP_013957373.1 or (WP_008644813.1 and WP_013957373.1)

44. Acyl-phosphate:glycerol-3-phosphate acyltransferase (C16:0) (APG3PAT160)
   Glycerol 3-phosphate + Hexadecanoyl-phosphate (n-C16:0) => 1-hexadecanoyl-sn-glycerol 3-phosphate + H+ + Phosphate  (cytosol)
   Genes: WP_013955667.1

45. 1-hexadecanoyl-sn-glycerol 3-phosphate O-acyltransferase (n-C16:0) (AGPAT160), EC 2.3.1.51
   1-hexadecanoyl-sn-glycerol 3-phosphate + Palmitoyl-ACP (n-C16:0ACP) => Acyl carrier protein + 1,2-dihexadecanoyl-sn-glycerol 3-phosphate  (cytosol)
   Genes: WP_011614553.1 or WP_013957748.1

46. CDP-diacylglycerol synthetase (n-C16:0) (DASYN160), EC 2.7.7.41
   CTP + H+ + 1,2-dihexadecanoyl-sn-glycerol 3-phosphate => CDP-1,2-dihexadecanoylglycerol + Diphosphate  (cytosol)
   Genes: WP_013956956.1 or WP_013956986.1

47. CDP-Diacylglycerol pyrophostatase (n-C16:0) (CDAPPA160), EC 3.6.1.26
   CDP-1,2-dihexadecanoylglycerol + H2O => CMP + 2 H+ + 1,2-dihexadecanoyl-sn-glycerol 3-phosphate  (cytosol)
   Genes: WP_013953734.1

48. Phosphatidate phosphatase (n-C16:0) (PAPA160), EC 3.1.3.4
   H2O + 1,2-dihexadecanoyl-sn-glycerol 3-phosphate => 1,2-Diacyl-sn-glycerol (dihexadecanoyl, n-C16:0) + Phosphate  (cytosol)
   Genes: WP_013952796.1

49. Diacylglycerol kinase (n-C16:0) (DAGK160), EC 2.7.1.107
   1,2-Diacyl-sn-glycerol (dihexadecanoyl, n-C16:0) + ATP => ADP + H+ + 1,2-dihexadecanoyl-sn-glycerol 3-phosphate  (cytosol)
   Genes: WP_013955994.1

50. Phosphatidylglycerol synthase (n-C16:0) (PGSA160), EC 2.7.8.5
   CDP-1,2-dihexadecanoylglycerol + Glycerol 3-phosphate => CMP + H+ + Phosphatidylglycerophosphate (dihexadecanoyl, n-C16:0)  (cytosol)
   Genes: WP_013957352.1

51. Phosphatidylglycerol phosphate phosphatase (n-C16:0) (PGPP160), EC 3.1.3.27
   H2O + Phosphatidylglycerophosphate (dihexadecanoyl, n-C16:0) => Phosphatidylglycerol (dihexadecanoyl, n-C16:0) + Phosphate  (cytosol)
   Genes: WP_013957980.1

52. Phosphatidylserine syntase (n-C16:0) (PSSA160), EC 2.7.8.8
   CDP-1,2-dihexadecanoylglycerol + L-Serine => CMP + H+ + Phosphatidylserine (dihexadecanoyl, n-C16:0)  (cytosol)
   Genes: WP_013956005.1

53. Phosphatidylserine decarboxylase (n-C16:0) (PSD160), EC 4.1.1.65
   H+ + Phosphatidylserine (dihexadecanoyl, n-C16:0) => CO2 + Phosphatidylethanolamine (dihexadecanoyl, n-C16:0)  (cytosol)
   Genes: WP_013956004.1

54. Acylphosphatase (C16:0) (APH160)
   H2O + Hexadecanoyl-phosphate (n-C16:0) => 2 H+ + Hexadecanoate (n-C16:0) + Phosphate  (cytosol)
   Genes: WP_013958118.1

55. 2-acyl-glycerophospho-ethanolamine acyltransferase (n-C16:0) (2AGPEAT160), EC 2.3.1.40
   2-Acyl-sn-glycero-3-phosphoethanolamine (n-C16:0) + ATP + Hexadecanoate (n-C16:0) => AMP + Phosphatidylethanolamine (dihexadecanoyl, n-C16:0) + Diphosphate  (cytosol)
   Genes: WP_013956300.1 or WP_013956987.1

56. 2-acyl-glycerophospho-glycerol acyltransferase (n-C16:0) (2AGPGAT160)
   2-Acyl-sn-glycero-3-phosphoglycerol (n-C16:0) + ATP + Hexadecanoate (n-C16:0) => AMP + Phosphatidylglycerol (dihexadecanoyl, n-C16:0) + Diphosphate  (cytosol)
   Genes: WP_013956300.1 or WP_013956987.1

57. Acyl-(acyl carrier protein):phosphate acyltransferase (C16:1) (ACPPAT161)
   H+ + Cis-hexadec-9-enoyl-[acyl-carrier protein] (n-C16:1) + Phosphate => Acyl carrier protein + Hexadecanoyl-phosphate (n-C16:1)  (cytosol)
   Genes: WP_013957373.1 or (WP_008644813.1 and WP_013957373.1)

58. Acyl-phosphate:glycerol-3-phosphate acyltransferase (C16:1) (APG3PAT161)
   Glycerol 3-phosphate + Hexadecanoyl-phosphate (n-C16:1) => 1-hexadec-9-enoyl-sn-glycerol 3-phosphate + H+ + Phosphate  (cytosol)
   Genes: WP_013955667.1

59. 1-hexadec-7-enoyl-sn-glycerol 3-phosphate O-acyltransferase (n-C16:1) (AGPAT161), EC 2.3.1.51
   1-hexadec-9-enoyl-sn-glycerol 3-phosphate + Cis-hexadec-9-enoyl-[acyl-carrier protein] (n-C16:1) => Acyl carrier protein + 1,2-dihexadec-9-enoyl-sn-glycerol 3-phosphate  (cytosol)
   Genes: WP_011614553.1 or WP_013957748.1

60. CDP-diacylglycerol synthetase (n-C16:1) (DASYN161), EC 2.7.7.41
   CTP + H+ + 1,2-dihexadec-9-enoyl-sn-glycerol 3-phosphate => CDP-1,2-dihexadec-9-enoylglycerol + Diphosphate  (cytosol)
   Genes: WP_013956956.1 or WP_013956986.1

61. CDP-Diacylglycerol pyrophostatase (n-C16:1) (CDAPPA161), EC 3.6.1.26
   CDP-1,2-dihexadec-9-enoylglycerol + H2O => CMP + 2 H+ + 1,2-dihexadec-9-enoyl-sn-glycerol 3-phosphate  (cytosol)
   Genes: WP_013953734.1

62. Phosphatidate phosphatase (n-C16:1) (PAPA161)
   H2O + 1,2-dihexadec-9-enoyl-sn-glycerol 3-phosphate => 1,2-Diacyl-sn-glycerol (dihexadec-9-enoyl, n-C16:1) + Phosphate  (cytosol)

63. Diacylglycerol kinase (n-C16:1) (DAGK161)
   1,2-Diacyl-sn-glycerol (dihexadec-9-enoyl, n-C16:1) + ATP => ADP + H+ + 1,2-dihexadec-9-enoyl-sn-glycerol 3-phosphate  (cytosol)
   Genes: WP_013955994.1

64. Phosphatidylglycerol synthase (n-C16:1) (PGSA161), EC 2.7.8.5
   CDP-1,2-dihexadec-9-enoylglycerol + Glycerol 3-phosphate => CMP + H+ + Phosphatidylglycerophosphate (dihexadec-9-enoyl, n-C16:1)  (cytosol)
   Genes: WP_013957352.1

65. Phosphatidylglycerol phosphate phosphatase (n-C16:1) (PGPP161), EC 3.1.3.27
   H2O + Phosphatidylglycerophosphate (dihexadec-9-enoyl, n-C16:1) => Phosphatidylglycerol (dihexadec-9-enoyl, n-C16:1) + Phosphate  (cytosol)
   Genes: WP_013957980.1

66. Phosphatidylserine syntase (n-C16:1) (PSSA161), EC 2.7.8.8
   CDP-1,2-dihexadec-9-enoylglycerol + L-Serine => CMP + H+ + Phosphatidylserine (dihexadec-9-enoyl, n-C16:1)  (cytosol)
   Genes: WP_013956005.1

67. Phosphatidylserine decarboxylase (n-C16:1) (PSD161), EC 4.1.1.65
   H+ + Phosphatidylserine (dihexadec-9-enoyl, n-C16:1) => CO2 + Phosphatidylethanolamine (dihexadec-9enoyl, n-C16:1)  (cytosol)
   Genes: WP_013956004.1

68. Acylphosphatase (C16:1) (APH161)
   H2O + Hexadecanoyl-phosphate (n-C16:1) => 2 H+ + Hexadecenoate (n-C16:1) + Phosphate  (cytosol)
   Genes: WP_013958118.1

69. 2-acyl-glycerophospho-ethanolamine acyltransferase (n-C16:1) (2AGPEAT161)
   2-Acyl-sn-glycero-3-phosphoethanolamine (n-C16:1) + ATP + Hexadecenoate (n-C16:1) => AMP + Phosphatidylethanolamine (dihexadec-9enoyl, n-C16:1) + Diphosphate  (cytosol)
   Genes: WP_013956300.1 or WP_013956987.1

70. 2-acyl-glycerophospho-glycerol acyltransferase (n-C16:1) (2AGPGAT161)
   2-Acyl-sn-glycero-3-phosphoglycerol (n-C16:1) + ATP + Hexadecenoate (n-C16:1) => AMP + Phosphatidylglycerol (dihexadec-9-enoyl, n-C16:1) + Diphosphate  (cytosol)
   Genes: WP_013956300.1 or WP_013956987.1

71. Acyl-(acyl carrier protein):phosphate acyltransferase (C18:0) (ACPPAT180)
   H+ + Octadecanoyl-ACP (n-C18:0ACP) + Phosphate => Acyl carrier protein + Octadecanoyl-phosphate (n-C18:0)  (cytosol)
   Genes: WP_013957373.1 or (WP_008644813.1 and WP_013957373.1)

72. Acyl-phosphate:glycerol-3-phosphate acyltransferase (C18:0) (APG3PAT180)
   Glycerol 3-phosphate + Octadecanoyl-phosphate (n-C18:0) => 1-octadecanoyl-sn-glycerol 3-phosphate + H+ + Phosphate  (cytosol)
   Genes: WP_013955667.1

73. 1-octadecanoyl-sn-glycerol 3-phosphate O-acyltransferase (n-C18:0) (AGPAT180), EC 2.3.1.51
   1-octadecanoyl-sn-glycerol 3-phosphate + Octadecanoyl-ACP (n-C18:0ACP) => Acyl carrier protein + 1,2-dioctadecanoyl-sn-glycerol 3-phosphate  (cytosol)
   Genes: WP_011614553.1 or WP_013957748.1

74. CDP-diacylglycerol synthetase (n-C18:0) (DASYN180), EC 2.7.7.41
   CTP + H+ + 1,2-dioctadecanoyl-sn-glycerol 3-phosphate => CDP-1,2-dioctadecanoylglycerol + Diphosphate  (cytosol)
   Genes: WP_013956956.1 or WP_013956986.1

75. CDP-Diacylglycerol pyrophostatase (n-C18:0) (CDAPPA180), EC 3.6.1.26
   CDP-1,2-dioctadecanoylglycerol + H2O => CMP + 2 H+ + 1,2-dioctadecanoyl-sn-glycerol 3-phosphate  (cytosol)
   Genes: WP_013953734.1

76. Phosphatidate phosphatase (n-C18:0) (PAPA180)
   H2O + 1,2-dioctadecanoyl-sn-glycerol 3-phosphate => 1,2-Diacyl-sn-glycerol (dioctadecanoyl, n-C18:0) + Phosphate  (cytosol)

77. Diacylglycerol kinase (n-C18:0) (DAGK180)
   1,2-Diacyl-sn-glycerol (dioctadecanoyl, n-C18:0) + ATP => ADP + H+ + 1,2-dioctadecanoyl-sn-glycerol 3-phosphate  (cytosol)
   Genes: WP_013955994.1

78. Phosphatidylglycerol synthase (n-C18:0) (PGSA180), EC 2.7.8.5
   CDP-1,2-dioctadecanoylglycerol + Glycerol 3-phosphate => CMP + H+ + Phosphatidylglycerophosphate (dioctadecanoyl, n-C18:0)  (cytosol)
   Genes: WP_013957352.1

79. Phosphatidylglycerol phosphate phosphatase (n-C18:0) (PGPP180), EC 3.1.3.27
   H2O + Phosphatidylglycerophosphate (dioctadecanoyl, n-C18:0) => Phosphatidylglycerol (dioctadecanoyl, n-C18:0) + Phosphate  (cytosol)
   Genes: WP_013957980.1

80. Phosphatidylserine syntase (n-C18:0) (PSSA180), EC 2.7.8.8
   CDP-1,2-dioctadecanoylglycerol + L-Serine => CMP + H+ + Phosphatidylserine (dioctadecanoyl, n-C18:0)  (cytosol)
   Genes: WP_013956005.1

81. Phosphatidylserine decarboxylase (n-C18:0) (PSD180), EC 4.1.1.65
   H+ + Phosphatidylserine (dioctadecanoyl, n-C18:0) => CO2 + Phosphatidylethanolamine (dioctadecanoyl, n-C18:0)  (cytosol)
   Genes: WP_013956004.1

82. Acylphosphatase (C18:0) (APH180)
   H2O + Octadecanoyl-phosphate (n-C18:0) => 2 H+ + Octadecanoate (n-C18:0) + Phosphate  (cytosol)
   Genes: WP_013958118.1

83. 2-acyl-glycerophospho-ethanolamine acyltransferase (n-C18:0) (2AGPEAT180), EC 2.3.1.40
   2-Acyl-sn-glycero-3-phosphoethanolamine (n-C18:0) + ATP + Octadecanoate (n-C18:0) => AMP + Phosphatidylethanolamine (dioctadecanoyl, n-C18:0) + Diphosphate  (cytosol)
   Genes: WP_013956300.1 or WP_013956987.1

84. 2-acyl-glycerophospho-glycerol acyltransferase (n-C18:0) (2AGPGAT180)
   2-Acyl-sn-glycero-3-phosphoglycerol (n-C18:0) + ATP + Octadecanoate (n-C18:0) => AMP + Phosphatidylglycerol (dioctadecanoyl, n-C18:0) + Diphosphate  (cytosol)
   Genes: WP_013956300.1 or WP_013956987.1

85. Acyl-(acyl carrier protein):phosphate acyltransferase (C18:1) (ACPPAT181)
   H+ + Cis-octadec-11-enoyl-[acyl-carrier protein] (n-C18:1) + Phosphate => Acyl carrier protein + Octadecanoyl-phosphate (n-C18:1)  (cytosol)
   Genes: WP_013957373.1 or (WP_008644813.1 and WP_013957373.1)

86. Acyl-phosphate:glycerol-3-phosphate acyltransferase (C18:1) (APG3PAT181)
   Glycerol 3-phosphate + Octadecanoyl-phosphate (n-C18:1) => 1-octadec-11-enoyl-sn-glycerol 3-phosphate + H+ + Phosphate  (cytosol)
   Genes: WP_013955667.1

87. 1-octadec-7-enoyl-sn-glycerol 3-phosphate O-acyltransferase (n-C18:1) (AGPAT181), EC 2.3.1.51
   1-octadec-11-enoyl-sn-glycerol 3-phosphate + Cis-octadec-11-enoyl-[acyl-carrier protein] (n-C18:1) => Acyl carrier protein + 1,2-dioctadec-11-enoyl-sn-glycerol 3-phosphate  (cytosol)
   Genes: WP_011614553.1 or WP_013957748.1

88. CDP-diacylglycerol synthetase (n-C18:1) (DASYN181), EC 2.7.7.41
   CTP + H+ + 1,2-dioctadec-11-enoyl-sn-glycerol 3-phosphate => CDP-1,2-dioctadec-11-enoylglycerol + Diphosphate  (cytosol)
   Genes: WP_013956956.1 or WP_013956986.1

89. CDP-Diacylglycerol pyrophostatase (n-C18:1) (CDAPPA181), EC 3.6.1.26
   CDP-1,2-dioctadec-11-enoylglycerol + H2O => CMP + 2 H+ + 1,2-dioctadec-11-enoyl-sn-glycerol 3-phosphate  (cytosol)
   Genes: WP_013953734.1

90. Phosphatidate phosphatase (n-C18:1) (PAPA181)
   H2O + 1,2-dioctadec-11-enoyl-sn-glycerol 3-phosphate => 1,2-Diacyl-sn-glycerol (dioctadec-11-enoyl, n-C18:1) + Phosphate  (cytosol)

91. Diacylglycerol kinase (n-C18:1) (DAGK181)
   1,2-Diacyl-sn-glycerol (dioctadec-11-enoyl, n-C18:1) + ATP => ADP + H+ + 1,2-dioctadec-11-enoyl-sn-glycerol 3-phosphate  (cytosol)
   Genes: WP_013955994.1

92. Phosphatidylglycerol synthase (n-C18:1) (PGSA181), EC 2.7.8.5
   CDP-1,2-dioctadec-11-enoylglycerol + Glycerol 3-phosphate => CMP + H+ + Phosphatidylglycerophosphate (dioctadec-11-enoyl, n-C18:1)  (cytosol)
   Genes: WP_013957352.1

93. Phosphatidylglycerol phosphate phosphatase (n-C18:1) (PGPP181), EC 3.1.3.27
   H2O + Phosphatidylglycerophosphate (dioctadec-11-enoyl, n-C18:1) => Phosphatidylglycerol (dioctadec-11-enoyl, n-C18:1) + Phosphate  (cytosol)
   Genes: WP_013957980.1

94. Phosphatidylserine syntase (n-C18:1) (PSSA181), EC 2.7.8.8
   CDP-1,2-dioctadec-11-enoylglycerol + L-Serine => CMP + H+ + Phosphatidylserine (dioctadec-11-enoyl, n-C18:1)  (cytosol)
   Genes: WP_013956005.1

95. Phosphatidylserine decarboxylase (n-C18:1) (PSD181), EC 4.1.1.65
   H+ + Phosphatidylserine (dioctadec-11-enoyl, n-C18:1) => CO2 + Phosphatidylethanolamine (dioctadec-11-enoyl, n-C18:1)  (cytosol)
   Genes: WP_013956004.1

96. Acylphosphatase (C18:1) (APH181)
   H2O + Octadecanoyl-phosphate (n-C18:1) => 2 H+ + Octadecenoate (n-C18:1) + Phosphate  (cytosol)
   Genes: WP_013958118.1

97. 2-acyl-glycerophospho-ethanolamine acyltransferase (n-C18:1) (2AGPEAT181)
   2-Acyl-sn-glycero-3-phosphoethanolamine (n-C18:1) + ATP + Octadecenoate (n-C18:1) => AMP + Phosphatidylethanolamine (dioctadec-11-enoyl, n-C18:1) + Diphosphate  (cytosol)
   Genes: WP_013956300.1 or WP_013956987.1

98. 2-acyl-glycerophospho-glycerol acyltransferase (n-C18:1) (2AGPGAT181)
   2-Acyl-sn-glycero-3-phosphoglycerol (n-C18:1) + ATP + Octadecenoate (n-C18:1) => AMP + Phosphatidylglycerol (dioctadec-11-enoyl, n-C18:1) + Diphosphate  (cytosol)
   Genes: WP_013956300.1 or WP_013956987.1

99. Glycerophosphodiester phosphodiesterase (Glycerophosphocholine) (GPDDA1), EC 3.1.4.46
   Sn-Glycero-3-phosphocholine + H2O => Choline + Glycerol 3-phosphate + H+  (cytosol)
   Genes: WP_013957188.1

100. Glycerol-3-phosphate dehydrogenase (NAD) (G3PD1), EC 1.1.1.94
   Glycerol 3-phosphate + Nicotinamide adenine dinucleotide <=> Dihydroxyacetone phosphate + H+ + Nicotinamide adenine dinucleotide - reduced  (cytosol)
   Genes: WP_013952839.1 or WP_013956304.1

101. Glycerophosphodiester phosphodiesterase (Glycerophosphocholine) (GPDDA1pp), EC 3.1.4.46
   Sn-Glycero-3-phosphocholine + H2O => Choline + Glycerol 3-phosphate + H+  (periplasm)
   Genes: WP_013955581.1

102. Glycerophosphodiester phosphodiesterase (Glycerophosphoserine) (GPDDA3), EC 3.1.4.46
   Glycerophosphoserine + H2O => Glycerol 3-phosphate + H+ + L-Serine  (cytosol)
   Genes: WP_013957188.1

103. Glycerophosphodiester phosphodiesterase (Glycerophosphoserine) (GPDDA3pp), EC 3.1.4.46
   Glycerophosphoserine + H2O => Glycerol 3-phosphate + H+ + L-Serine  (periplasm)
   Genes: WP_013955581.1